Reactions with no subsystem in Olsenella sp. Marseille-P2300 (metagenomic species pangenome msp_0873) (part 2 of 2)
Subsystem of Gut microbiome atlas model msp_0873, a genome-scale metabolic model of Olsenella sp. Marseille-P2300 (metagenomic species pangenome msp_0873). It holds 385 reactions.

- H2O + two linked disacharide pentapeptide and tripeptide murein units (uncrosslinked, middle of chain) <-> D-Alanine + two linked disacharide tetrapeptide and tripeptide murein units (uncrosslinked, middle of chain) in the cytosol. murein D,D-carboxypeptidase (murein5p3p) (periplasm) (EC 3.4.16.4), no gene assigned.
- H2O + two linked disacharide tetrapeptide and tripeptide murein units (uncrosslinked, middle of chain) <-> D-Alanine + two linked disacharide tripeptide murein units (uncrosslinked, middle of chain) in the cytosol. murein L,D-carboxypeptidase (murein4p3p) (periplasm) (EC 3.4.17.13), no gene assigned.
- H2O + two disacharide linked murein units, pentapeptide crosslinked tetrapeptide (A2pm->D-ala) (middle of chain) <-> two linked disacharide pentapeptide and tetrapeptide murein units (uncrosslinked, middle of chain) in the cytosol. murein D,D-endopeptidase (murein5px4p) (periplasm), no gene assigned.
- ATP + CoA + H+ + fa1 -> PPi + AMP + fa1coa in the cytosol. FACOAL140(ISO) (EC 6.2.1.3), no gene assigned.
- Glycerol-3-phosphate + 0.1 Palmitoyl-CoA + 0.03 strcoa + 0.03 Myristoyl-CoA + 0.07 fa11coa + 0.17 fa12coa + 0.01 fa1coa + 0.2 fa3coa + 0.34 fa4coa + 0.05 fa6coa <-> CoA + 0.01 1ag3p_BS in the cytosol. G3POA_BS (EC 2.3.1.15), no gene assigned.
- Glycerol-3-phosphate + 0.1 Palmitoyl-CoA + 0.03 strcoa + 0.03 Myristoyl-CoA + 0.07 Iso-C17:0 CoA + 0.17 Anteiso-C17:0 CoA + 0.01 Iso-C14:0 CoA + 0.2 Iso-C15:0 CoA + 0.34 Anteiso-C15:0 CoA + 0.05 Iso-C16:0 CoA <-> CoA + 0.01 1ag3p_BS in the cytosol. glycerol-3-phosphate O-acyltransferase (EC 2.3.1.15), no gene assigned.
- Glycerol-3-phosphate + fa1coa -> CoA + 1-isotetradecanoyl-sn-glycerol 3-phosphate in the cytosol. isotetradecanoyl-glycerol-3-phosphate O-acyltransferase (EC 2.3.1.15), no gene assigned.
- fa1coa + 1-isotetradecanoyl-sn-glycerol 3-phosphate -> CoA + 1,2-diisotetradecanoyl-sn-glycerol 3-phosphate in the cytosol. isotetradecanoyl-1-acylglycerol-3-phosphate O-acyltransferase (EC 2.3.1.51), no gene assigned.
- H2O + 1,2-diisotetradecanoyl-sn-glycerol 3-phosphate -> Phosphate + H+ + 1,2-Diisotetradecanoyl-sn-glycerol in the cytosol. isotetradecanoyl-phosphatidic acid phosphatase (EC 3.1.3.4), no gene assigned.
- ATP + 1,2-Diisotetradecanoyl-sn-glycerol -> ADP + 1,2-diisotetradecanoyl-sn-glycerol 3-phosphate in the cytosol. isotetradecanoyl-Diacylglycerol kinase (EC 2.7.1.107), no gene assigned.
- ATP + CoA + H+ + fa4 -> PPi + AMP + fa4coa in the cytosol. FACOAL150(anteiso) (EC 6.2.1.3), no gene assigned.
- Glycerol-3-phosphate + fa4coa -> CoA + 1-anteisopentadecanoyl-sn-glycerol 3-phosphate in the cytosol. anteisopentadecanoyl-glycerol-3-phosphate O-acyltransferase (EC 2.3.1.15), no gene assigned.
- fa4coa + 1-anteisopentadecanoyl-sn-glycerol 3-phosphate -> CoA + 1,2-dianteisopentadecanoyl-sn-glycerol 3-phosphate in the cytosol. anteisopentadecanoyl-1-acylglycerol-3-phosphate O-acyltransferase (EC 2.3.1.51), no gene assigned.
- H2O + 1,2-dianteisopentadecanoyl-sn-glycerol 3-phosphate -> Phosphate + H+ + 1,2-Dianteisopentadecanoyl-sn-glycerol in the cytosol. anteisopentadecanoyl-phosphatidic acid phosphatase (EC 3.1.3.4), no gene assigned.
- ATP + 1,2-Dianteisopentadecanoyl-sn-glycerol -> ADP + 1,2-dianteisopentadecanoyl-sn-glycerol 3-phosphate in the cytosol. anteisopentadecanoyl-Diacylglycerol kinase (EC 2.7.1.107), no gene assigned.
- ATP + CoA + H+ + fa3 -> PPi + AMP + fa3coa in the cytosol. FACOAL150(ISO) (EC 6.2.1.3), no gene assigned.
- Glycerol-3-phosphate + fa3coa -> CoA + 1-isopentadecanoyl-sn-glycerol 3-phosphate in the cytosol. isopentadecanoyl-glycerol-3-phosphate O-acyltransferase (EC 2.3.1.15), no gene assigned.
- fa3coa + 1-isopentadecanoyl-sn-glycerol 3-phosphate -> CoA + 1,2-diisopentadecanoyl-sn-glycerol 3-phosphate in the cytosol. isopentadecanoyl-1-acylglycerol-3-phosphate O-acyltransferase (EC 2.3.1.51), no gene assigned.
- H2O + 1,2-diisopentadecanoyl-sn-glycerol 3-phosphate -> Phosphate + H+ + 1,2-Diisopentadecanoyl-sn-glycerol in the cytosol. isopentadecanoyl-phosphatidic acid phosphatase (EC 3.1.3.4), no gene assigned.
- ATP + 1,2-Diisopentadecanoyl-sn-glycerol -> ADP + 1,2-diisopentadecanoyl-sn-glycerol 3-phosphate in the cytosol. isopentadecanoyl-Diacylglycerol kinase (EC 2.7.1.107), no gene assigned.
- ATP + CoA + H+ + fa6 -> PPi + AMP + fa6coa in the cytosol. FACOAL160(ISO) (EC 6.2.1.3), no gene assigned.
- Glycerol-3-phosphate + fa6coa -> CoA + 1-isohexadecanoyl-sn-glycerol 3-phosphate in the cytosol. isohexadecanoyl-glycerol-3-phosphate O-acyltransferase (EC 2.3.1.15), no gene assigned.
- fa6coa + 1-isohexadecanoyl-sn-glycerol 3-phosphate -> CoA + 1,2-diisohexadecanoyl-sn-glycerol 3-phosphate in the cytosol. isohexadecanoyl-1-acylglycerol-3-phosphate O-acyltransferase (EC 2.3.1.51), no gene assigned.
- H2O + 1,2-diisohexadecanoyl-sn-glycerol 3-phosphate -> Phosphate + H+ + 1,2-Diisohexadecanoyl-sn-glycerol in the cytosol. isohexadecanoyl-phosphatidic acid phosphatase (EC 3.1.3.4), no gene assigned.
- ATP + 1,2-Diisohexadecanoyl-sn-glycerol -> ADP + 1,2-diisohexadecanoyl-sn-glycerol 3-phosphate in the cytosol. isohexadecanoyl-Diacylglycerol kinase (EC 2.7.1.107), no gene assigned.
- ATP + CoA + H+ + fa12 -> PPi + AMP + fa12coa in the cytosol. FACOAL170(anteiso) (EC 6.2.1.3), no gene assigned.
- Glycerol-3-phosphate + fa12coa -> CoA + 1-anteisoheptadecanoyl-sn-glycerol 3-phosphate in the cytosol. anteisoheptadecanoyl-glycerol-3-phosphate O-acyltransferase (EC 2.3.1.15), no gene assigned.
- fa12coa + 1-anteisoheptadecanoyl-sn-glycerol 3-phosphate -> CoA + 1,2-dianteisoheptadecanoyl-sn-glycerol 3-phosphate in the cytosol. anteisoheptadecanoyl-1-acylglycerol-3-phosphate O-acyltransferase (EC 2.3.1.51), no gene assigned.
- H2O + 1,2-dianteisoheptadecanoyl-sn-glycerol 3-phosphate -> Phosphate + H+ + 1,2-Dianteisoheptadecanoyl-sn-glycerol in the cytosol. anteisoheptadecanoyl-phosphatidic acid phosphatase (EC 3.1.3.4), no gene assigned.
- ATP + 1,2-Dianteisoheptadecanoyl-sn-glycerol -> ADP + 1,2-dianteisoheptadecanoyl-sn-glycerol 3-phosphate in the cytosol. anteisoheptadecanoyl-Diacylglycerol kinase (EC 2.7.1.107), no gene assigned.
- ATP + CoA + H+ + fa11 -> PPi + AMP + fa11coa in the cytosol. FACOAL170(ISO) (EC 6.2.1.3), no gene assigned.
- Glycerol-3-phosphate + fa11coa -> CoA + 1-isoheptadecanoyl-sn-glycerol 3-phosphate in the cytosol. isoheptadecanoyl-glycerol-3-phosphate O-acyltransferase (EC 2.3.1.15), no gene assigned.
- fa11coa + 1-isoheptadecanoyl-sn-glycerol 3-phosphate -> CoA + 1,2-diisoheptadecanoyl-sn-glycerol 3-phosphate in the cytosol. isoheptadecanoyl-1-acylglycerol-3-phosphate O-acyltransferase (EC 2.3.1.51), no gene assigned.
- H2O + 1,2-diisoheptadecanoyl-sn-glycerol 3-phosphate -> Phosphate + H+ + 1,2-Diisoheptadecanoyl-sn-glycerol in the cytosol. isoheptadecanoyl-phosphatidic acid phosphatase (EC 3.1.3.4), no gene assigned.
- ATP + 1,2-Diisoheptadecanoyl-sn-glycerol -> ADP + 1,2-diisoheptadecanoyl-sn-glycerol 3-phosphate in the cytosol. isoheptadecanoyl-Diacylglycerol kinase (EC 2.7.1.107), no gene assigned.
- CoA + Myristoyl-ACP <-> Myristoyl-CoA + ACP in the cytosol. tetradecanoyl-ACP:[acyl-carrier-protein] transferase (EC 2.3.1.1), no gene assigned.
- Glycerol-3-phosphate + Myristoyl-CoA -> CoA + 1-tetradecanoyl-sn-glycerol 3-phosphate in the cytosol. myristoyl-glycerol-3-phosphate O-acyltransferase (EC 2.3.1.15), no gene assigned.
- Myristoyl-ACP + 1-tetradecanoyl-sn-glycerol 3-phosphate -> ACP + 1,2-ditetradecanoyl-sn-glycerol 3-phosphate in the cytosol. 1-tetradecanoyl-sn-glycerol 3-phosphate O-acyltransferase (n-C14:0) (EC 2.3.1.51), no gene assigned.
- Tetradecenoyl-ACP + 1-tetradec-7-enoyl-sn-glycerol 3-phosphate <-> ACP + 1,2-ditetradec-7-enoyl-sn-glycerol 3-phosphate in the cytosol. 1-tetradec-7-enoyl-sn-glycerol 3-phosphate O-acyltransferase (n-C14:1) (EC 2.3.1.51), no gene assigned.
- Octadecenoyl-ACP + 1-octadec-11-enoyl-sn-glycerol 3-phosphate <-> ACP + 1,2-dioctadec-11-enoyl-sn-glycerol 3-phosphate in the cytosol. 1-octadec-7-enoyl-sn-glycerol 3-phosphate O-acyltransferase (n-C18:1) (EC 2.3.1.51), no gene assigned.
- Glycerol-3-phosphate + Tetradecenoyl-ACP <-> ACP + 1-tetradec-7-enoyl-sn-glycerol 3-phosphate in the cytosol. glycerol-3-phosphate acyltransferase (C14:1) (EC 2.3.1.15), no gene assigned.
- Glycerol-3-phosphate + Octadecenoyl-ACP <-> ACP + 1-octadec-11-enoyl-sn-glycerol 3-phosphate in the cytosol. glycerol-3-phosphate acyltransferase (C18:1) (EC 2.3.1.15), no gene assigned.
- H2O + 1,2-dioctadec-11-enoyl-sn-glycerol 3-phosphate -> Phosphate + H+ + 1,2-Diacyl-sn-glycerol dioctadec-11-enoyl in the cytosol. Phosphatidate phosphatase (n-C18:1) (EC 3.1.3.4), no gene assigned.
- ATP + 1,2-Diacyl-sn-glycerol dioctadec-11-enoyl -> ADP + 1,2-dioctadec-11-enoyl-sn-glycerol 3-phosphate in the cytosol. diacylglycerol kinase (n-C18:1) (EC 2.7.1.107), no gene assigned.
- H2O + 1,2-ditetradec-7-enoyl-sn-glycerol 3-phosphate -> Phosphate + H+ + 1,2-Diacyl-sn-glycerol ditetradec-7-enoyl in the cytosol. Phosphatidate phosphatase (n-C14:1) (EC 3.1.3.4), no gene assigned.
- ATP + 1,2-Diacyl-sn-glycerol ditetradec-7-enoyl -> ADP + 1,2-ditetradec-7-enoyl-sn-glycerol 3-phosphate in the cytosol. diacylglycerol kinase (n-C14:1) (EC 2.7.1.107), no gene assigned.
- H2O + 1,2-ditetradecanoyl-sn-glycerol 3-phosphate -> Phosphate + H+ + 1,2-Diacyl-sn-glycerol ditetradecanoyl in the cytosol. Phosphatidate phosphatase (n-C14:0) (EC 3.1.3.4), no gene assigned.
- ATP + 1,2-Diacyl-sn-glycerol ditetradecanoyl -> ADP + 1,2-ditetradecanoyl-sn-glycerol 3-phosphate in the cytosol. diacylglycerol kinase (n-C14:0) (EC 2.7.1.107), no gene assigned.
- Myristoyl-CoA + 1-tetradecanoyl-sn-glycerol 3-phosphate -> CoA + 1,2-ditetradecanoyl-sn-glycerol 3-phosphate in the cytosol. myristoyl-1-acylglycerol-3-phosphate O-acyltransferase (EC 2.3.1.51), no gene assigned.
- H2O2 + 2 Cl- + 2 RH <-> 2 H2O + 2 RCl in the cytosol. Chloride:hydrogen-peroxide oxidoreductase (EC 1.11.1.10), no gene assigned.
- H2O + Acyl phosphate -> Phosphate + Carboxylic acid + 2 H+ in the cytosol. Acyl phosphate phosphohydrolase (EC 3.6.1.7), no gene assigned.
- NADH + H+ + Ketone -> NAD + Secondary alcohol in the cytosol. Secondary_alcohol:NAD+ oxidoreductase (EC 1.1.1.1), no gene assigned.
- NADPH + H+ + RCHO -> NADP + 1-Alcohol in the cytosol. primary_alcohol:NADP+ oxidoreductase (EC 1.1.1.2, 1.1.1.71), no gene assigned.
- H2O + Phosphate monoester -> Phosphate + Alcohol + H+ in the cytosol. Orthophosphoric-monoester phosphohydrolase (alkaline optimum) (EC 3.1.3.1, 3.1.3.2), no gene assigned.
- 2 NADH + H+ + L-Histidine -> H2O + 2 NAD + L-Histidinal in the cytosol. L-Histidinal:NAD+ oxidoreductase (EC 1.1.1.23), no gene assigned.
- O2 + (S)-2-Hydroxyacid -> H2O2 + 2-Oxo acid in the cytosol. (S)-2-Hydroxy-acid:oxygen 2-oxidoreductase (EC 1.1.3.15), no gene assigned.
- NADH + NH3 + 2-Oxo acid -> H2O + NAD + alpha-Amino acid in the cytosol. rxn05778 (EC 1.4.1.1, 1.4.1.2, 1.4.1.3, 1.4.1.4, 1.4.1.5, 1.4.1.7, 1.4.1.8, 1.4.1.9, 1.4.1.10, 1.4.1.12, 1.4.1.15, 1.4.1.19, 1.4.1.20), no gene assigned.
- NADPH + NH3 + 2-Oxo acid -> H2O + NADP + alpha-Amino acid in the cytosol. rxn05779 (EC 1.4.1.1, 1.4.1.2, 1.4.1.3, 1.4.1.4, 1.4.1.5, 1.4.1.7, 1.4.1.8, 1.4.1.9, 1.4.1.10, 1.4.1.12, 1.4.1.15, 1.4.1.19, 1.4.1.20), no gene assigned.
- NADH + H+ + trans-2,3-Dehydroacyl-[acyl-carrier protein] -> NAD + Acyl-[acyl-carrier protein] in the cytosol. acyl-[acyl-carrier-protein]:NAD+ oxidoreductase (EC 1.3.1.9), no gene assigned.
- NADH + H+ + Q -> NAD + QH2 in the cytosol. NADH:ubiquinone oxidoreductase (EC 1.6.5.3), no gene assigned.
- H2O + Protein tyrosine phosphate -> Phosphate + H+ + Protein tyrosine in the cytosol. Protein-tyrosine-phosphate phosphohydrolase (EC 3.1.3.48), no gene assigned.
- S-Adenosyl-L-methionine + DNA adenine -> S-Adenosyl-homocysteine + H+ + DNA 6-methylaminopurine in the cytosol. rxn06285 (EC 2.1.1.72), no gene assigned.
- tRNA uridine -> tRNA pseudouridine in the cytosol. tRNA-uridine uracilmutase (EC 5.4.99.12), no gene assigned.
- H2O + alpha-L-Fucoside -> Alcohol + L-Fucose in the cytosol. alpha-L-fucoside fucohydrolase (EC 3.2.1.51), no gene assigned.
- H2O + ADP-D-ribosyl-[dinitrogen reductase] <-> ADP-D-ribose + [Dinitrogen reductase] in the cytosol. ADP-D-ribosyl-[dinitrogen reductase] ADPribosylhydrolase (EC 3.2.2.24), no gene assigned.
- H2O + GM3 -> Neu5Ac + LacCer in the cytosol. rxn06394 (EC 3.2.1.18), no gene assigned.
- Base Q + tRNA guanine -> H+ + Guanine + tRNA queuine in the cytosol. tRNA-guanine:queuine tRNA-ribosyltransferase (EC 2.4.2.29), no gene assigned.
- H2O + (S)-2-Haloacid <-> 2 H+ + Halide + (R)-2-Hydroxyacid in the cytosol. (S)-2-haloacid halidohydrolase (EC 3.8.1.2, 3.8.1.10), no gene assigned.
- H2O + Monocarboxylic acid amide -> NH3 + Carboxylic acid in the cytosol. Monocarboxylic acid amide amidohydrolase (EC 3.5.1.4), no gene assigned.
- H2O + S-(2-Hydroxyacyl)glutathione -> GSH + 2-Hydroxy carboxylate in the cytosol. S-(2-Hydroxyacyl)glutathione hydrolase (EC 3.1.2.6), no gene assigned.
- H2O + N-Substituted aminoacyl-tRNA -> H+ + tRNA + N-Substituted amino acid in the cytosol. Aminoacyl-tRNA aminoacylhydrolase (EC 3.1.1.29), no gene assigned.
- H2O + DGDG -> Galactose + MGDG in the cytosol. Digalactosyl-diacylglycerol galactohydrolase (EC 3.2.1.22), no gene assigned.
- ATP + H+ + BIOT + Apo-[acetyl-CoA carboxylase] -> PPi + AMP + Holo-[acetyl-CoA carboxylase] in the cytosol. Biotin:apo-[acetyl-CoA:carbondioxide ligase (ADP-forming)] ligase (EC 6.3.4.15), no gene assigned.
- H2O + GD1a -> Neu5Ac + GM1 in the cytosol. rxn06760 (EC 3.2.1.18), no gene assigned.
- H2O + GM1 -> Galactose + GM2 in the cytosol. D-Galactosyl-N-acetyl-D-galactosaminyl-(N-acetylneuraminyl)-D- (EC 3.2.1.23), no gene assigned.
- H2O + GM2 -> Neu5Ac + GA2 in the cytosol. rxn06752 (EC 3.2.1.18), no gene assigned.
- S-Adenosyl-L-methionine + Dihydroflavodoxin + [Formate C-acetyltransferase]-glycine <-> L-Methionine + 5'-Deoxyadenosine + Flavodoxin semiquinone + [Formate C-acetyltransferase]-glycin-2-yl radical in the cytosol. Formate acetyltransferase-glycine (EC 1.97.1.4), no gene assigned.
- H2O + L-Methionine + trdox <-> trdrd + L-Methionine (S)-S-oxide in the cytosol. L-methionine:thioredoxin-disulfide S-oxidoreductase (EC 1.8.4.11, 1.8.4.13), no gene assigned.
- H2S2O3 + O-Acetyl-L-serine + trdrd -> Acetate + Sulfite + L-Cysteine + trdox in the cytosol. cysteine synthase (Thiosulfate) (EC 4.2.99.8, 2.5.1.47, 2.5.1.49), no gene assigned.
- H2O + trdox + Peptide-L-methionine <-> trdrd + Peptide-L-methionine (S)-S-oxide in the cytosol. peptide-L-methionine:thioredoxin-disulfide S-oxidoreductase (EC 1.8.4.11), no gene assigned.
- Ribonucleoside triphosphate + trdrd -> H2O + 2'-Deoxyribonucleoside triphosphate + trdox in the cytosol. 2'-Deoxyribonucleoside triphosphate:oxydized-thioredoxin (EC 1.17.4.2), no gene assigned.
- H2O + trdox + Peptide-L-methionine <-> trdrd + Peptide-L-methionine (R)-S-oxide in the cytosol. peptide-methionine:thioredoxin-disulfide S-oxidoreductase (EC 1.8.4.12), no gene assigned.
- H2O + Cyanoglycoside -> D-Glucose + Cyanohydrin in the cytosol. Cyanoglycoside glucohydrolase (EC 3.2.1.21), no gene assigned.
- cis-3-Chloro-2-propene-1-ol -> 2 H+ + cis-3-Chloroallyl aldehyde in the cytosol. rxn06889 (EC 1.1.1.1), no gene assigned.
- H2O + Formyl-L-methionyl peptide <-> Formate + H+ + Methionyl peptide in the cytosol. Formyl-L-methionyl peptide amidohydrolase (EC 3.5.1.88), no gene assigned.
- 2 H+ + O2- + Reduced rubredoxin <-> H2O2 + Oxidized rubredoxin in the cytosol. rubredoxin:superoxide oxidoreductase (EC 1.15.1.2), no gene assigned.
- H2O + Amide -> NH3 + Carboxylic acid in the cytosol. rxn07056 (EC 3.5.1.1, 3.5.1.2, 3.5.1.3, 3.5.1.4, 3.5.1.5, 3.5.1.6, 3.5.1.12, 3.5.1.19, 3.5.1.20, 3.5.1.29, 3.5.1.30, 3.5.1.35, 3.5.1.38, 3.5.1.42, 3.5.1.43, 3.5.1.44), no gene assigned.
- NH3 + Amide -> H2O + H+ + Amidines in the cytosol. rxn07059 (EC 3.5.3.5, 3.5.3.6, 3.5.3.9, 3.5.3.12, 3.5.3.13), no gene assigned.
- UDPglucuronate + N-Acetyl-beta-D-galactosaminyl-(1->4)-beta-D- glucuronosylproteoglycan <-> UDP + beta-D-Glucuronosyl-(1->3)-N-acetyl-beta-D-galactosaminyl-(1->4)- beta-D-glucuronosylproteoglycan in the cytosol. alpha-D-glucuronate:N-acetyl-beta-D-galactosaminyl-(1->4)-beta-D- (EC 2.4.1.226), no gene assigned.
- NAD + n-Alkanal <-> NADH + H+ + Alk-2-enal in the cytosol. n-alkanal:NAD+ 2-oxidoreductase (EC 1.3.1.74), no gene assigned.
- NADP + n-Alkanal <-> NADPH + H+ + Alk-2-enal in the cytosol. n-alkanal:NADP+ 2-oxidoreductase (EC 1.3.1.74), no gene assigned.
- NADH + H+ + Chinone -> NAD + Quinol in the cytosol. NADH:quinone oxidoreductase (EC 1.6.5.2), no gene assigned.
- AMP + Riboflavin cyclic-4',5'-phosphate -> FAD in the cytosol. FAD AMP-lyase (cyclic-FMN-forming) (EC 4.6.1.15), no gene assigned.
- 2 GTP <-> 2 PPi + cdiGMP in the cytosol. rxn07846 (EC 4.6.1.-), no gene assigned.
- NADPH + H+ + 3-oxo-cis-dodec-5-enoyl-[acyl-carrier protein] -> NADP + (R)-3-hydroxy-cis-dodec-5-enoyl-[acyl-carrier protein] in the cytosol. 3-oxoacyl-[acyl-carrier-protein] reductase (n-C12:1) (EC 1.1.1.100), no gene assigned.
- NADPH + H+ + 3-oxo-cis-myristol-7-eoyl-[acyl-carrier protein] -> NADP + (R)-3-hydroxy-cis-myristol-7-eoyl-[acyl-carrier protein] in the cytosol. 3-oxoacyl-[acyl-carrier-protein] reductase (n-C14:1) (EC 1.1.1.100), no gene assigned.
- NADPH + H+ + 3-oxo-cis-palm-9-eoyl-[acyl-carrier protein] -> NADP + (R)-3-hydroxy-cis-palm-9-eoyl-[acyl-carrier protein] in the cytosol. 3-oxoacyl-[acyl-carrier-protein] reductase (n-C16:1) (EC 1.1.1.100), no gene assigned.
- NADPH + H+ + 3-Oxooctadecanoyl-[acyl-carrier protein] -> NADP + R-3-Hydroxyoctadecanoyl-acyl-carrierprotein- in the cytosol. 3-oxoacyl-[acyl-carrier-protein] reductase (n-C18:0) (EC 1.1.1.100), no gene assigned.
- NADPH + H+ + 3-oxo-cis-vacc-11-enoyl-[acyl-carrier protein] -> NADP + (R)-3-hydroxy-cis-vacc-11-enoyl-[acyl-carrier protein] in the cytosol. 3-oxoacyl-[acyl-carrier-protein] reductase (n-C18:1) (EC 1.1.1.100), no gene assigned.
- NADPH + H+ + Acetoacetyl-ACP -> NADP + (R)-3-Hydroxyacyl-[acyl-carrier protein] in the cytosol. 3-oxoacyl-[acyl-carrier-protein] reductase (n-C4:0) (EC 1.1.1.100), no gene assigned.
- H2O + Arbutin-6P -> D-glucose-6-phosphate + Quinol in the cytosol. Arbutin 6-phosphate glucohydrolase (EC 3.2.1.86), no gene assigned.
- H2O + NAD + AIR -> NADH + 2 Formate + 4 H+ + 4-Amino-5-phosphomethyl-2-methylpyrimidine in the cytosol. 4-amino-2-methyl-5-phosphomethylpyrimidine synthetase, no gene assigned.
- NADH + H+ + trans-3-cis-5-dodecenoyl-[acyl-carrier protein] -> NAD + cis-dodec-5-enoyl-[acyl-carrier protein] in the cytosol. enoyl-[acyl-carrier-protein] reductase (NADH) (n-C12:1) (EC 1.3.1.9), no gene assigned.
- NADH + H+ + trans-3-cis-7-myristoleoyl-[acyl-carrier protein] -> NAD + Tetradecenoyl-ACP in the cytosol. enoyl-[acyl-carrier-protein] reductase (NADH) (n-C14:1) (EC 1.3.1.9), no gene assigned.
- NADH + H+ + trans-3-cis-9-palmitoleoyl-[acyl-carrier protein] -> NAD + Hexadecenoyl-ACP in the cytosol. enoyl-[acyl-carrier-protein] reductase (NADH) (n-C16:1) (EC 1.3.1.9), no gene assigned.
- Hexadecenoyl-ACP + 1-hexadec-9-enoyl-sn-glycerol 3-phosphate -> ACP + 1,2-dihexadec-9-enoyl-sn-glycerol 3-phosphate in the cytosol. 1-hexadec-7-enoyl-sn-glycerol 3-phosphate O-acyltransferase (n-C16:1) (EC 2.3.1.51), no gene assigned.
- H2O + 1,2-dihexadec-9-enoyl-sn-glycerol 3-phosphate -> Phosphate + H+ + 1,2-Diacyl-sn-glycerol dihexadec-9-enoyl in the cytosol. Phosphatidate phosphatase (n-C16:1) (EC 3.1.3.4), no gene assigned.
- ATP + 1,2-Diacyl-sn-glycerol dihexadec-9-enoyl -> ADP + 1,2-dihexadec-9-enoyl-sn-glycerol 3-phosphate in the cytosol. diacylglycerol kinase (n-C16:1) (EC 2.7.1.107), no gene assigned.
- Glycerol-3-phosphate + Hexadecenoyl-ACP -> ACP + 1-hexadec-9-enoyl-sn-glycerol 3-phosphate in the cytosol. glycerol-3-phosphate acyltransferase (C16:1) (EC 2.3.1.15), no gene assigned.
- NADH + H+ + trans-octadec-2-enoyl-[acyl-carrier protein] -> NAD + Octadecanoyl-ACP in the cytosol. enoyl-[acyl-carrier-protein] reductase (NADH) (n-C18:0) (EC 1.3.1.9), no gene assigned.
- Octadecanoyl-ACP + 1-octadecanoyl-sn-glycerol 3-phosphate -> ACP + 1,2-dioctadecanoyl-sn-glycerol 3-phosphate in the cytosol. 1-octadecanoyl-sn-glycerol 3-phosphate O-acyltransferase (n-C18:0) (EC 2.3.1.51), no gene assigned.
- H2O + 1,2-dioctadecanoyl-sn-glycerol 3-phosphate -> Phosphate + H+ + 1,2-Diacyl-sn-glycerol dioctadecanoyl in the cytosol. Phosphatidate phosphatase (n-C18:0) (EC 3.1.3.4), no gene assigned.
- ATP + 1,2-Diacyl-sn-glycerol dioctadecanoyl -> ADP + 1,2-dioctadecanoyl-sn-glycerol 3-phosphate in the cytosol. diacylglycerol kinase (n-C18:0) (EC 2.7.1.107), no gene assigned.
- Glycerol-3-phosphate + Octadecanoyl-ACP -> ACP + 1-octadecanoyl-sn-glycerol 3-phosphate in the cytosol. glycerol-3-phosphate acyltransferase (C18:0) (EC 2.3.1.15), no gene assigned.
- strcoa + 1-octadecanoyl-sn-glycerol 3-phosphate -> CoA + 1,2-dioctadecanoyl-sn-glycerol 3-phosphate in the cytosol. stearoyl-1-acylglycerol-3-phosphate O-acyltransferase (EC 2.3.1.51), no gene assigned.
- NADH + H+ + trans-3-cis-11-vacceoyl-[acyl-carrier protein] -> NAD + Octadecenoyl-ACP in the cytosol. enoyl-[acyl-carrier-protein] reductase (NADH) (n-C18:1) (EC 1.3.1.9), no gene assigned.
- ATP + CoA + H+ + Decanoate -> PPi + AMP + Decanoyl-CoA in the cytosol. fatty-acid-CoA ligase (decanoate transport via vectoral Co-A coupling) (EC 6.2.1.3), no gene assigned.
- ATP + CoA + H+ + ddca -> PPi + AMP + Lauroyl-CoA in the cytosol. fatty-acid-CoA ligase (dodecanoate transport via vectoral Co-A coupling) (EC 6.2.1.3), no gene assigned.
- ATP + CoA + H+ + tetradecenoate -> PPi + AMP + Tetradecenoyl-CoA in the cytosol. fatty-acid-CoA ligase (tetradecenoate transport via vectoral Co-A coupling) (EC 6.2.1.3), no gene assigned.
- ATP + CoA + H+ + hexadecenoate -> PPi + AMP + Hexadecenoyl-CoA in the cytosol. fatty-acid-CoA ligase (hexadecenoate transport via vectoral Co-A coupling) (EC 6.2.1.3), no gene assigned.
- ATP + CoA + H+ + ocdca -> PPi + AMP + strcoa in the cytosol. fatty-acid-CoA ligase (octadecanoate transport via vectoral Co-A coupling) (EC 6.2.1.3), no gene assigned.
- ATP + CoA + H+ + octadecenoate -> PPi + AMP + Octadecenoyl-CoA in the cytosol. fatty-acid-CoA ligase (octadecenoate transport via vectoral Co-A coupling) (EC 6.2.1.3), no gene assigned.
- ATP + CoA + H+ + Hexanoate -> PPi + AMP + Hexanoyl-CoA in the cytosol. fatty-acid-CoA ligase (hexanoate transport via vectoral Co-A coupling) (EC 6.2.1.3), no gene assigned.
- ATP + CoA + H+ + octanoate -> PPi + AMP + Octanoyl-CoA in the cytosol. fatty-acid-CoA ligase (octanoate transport via vectoral Co-A coupling) (EC 6.2.1.3), no gene assigned.
- Glycerol-3-phosphate + Dodecanoyl-ACP -> ACP + 1-dodecanoyl-sn-glycerol 3-phosphate in the cytosol. glycerol-3-phosphate acyltransferase (C12:0) (EC 2.3.1.15), no gene assigned.
- Dodecanoyl-ACP + 1-dodecanoyl-sn-glycerol 3-phosphate -> ACP + 1,2-didodecanoyl-sn-glycerol 3-phosphate in the cytosol. 1-tetradecanoyl-sn-glycerol 3-phosphate O-acyltransferase (n-C12:0) (EC 2.3.1.51), no gene assigned.
- H2O + 1,2-didodecanoyl-sn-glycerol 3-phosphate -> Phosphate + H+ + 1,2-Diacyl-sn-glycerol didodecanoyl in the cytosol. Phosphatidate phosphatase (n-C12:0) (EC 3.1.3.4), no gene assigned.
- ATP + 1,2-Diacyl-sn-glycerol didodecanoyl -> ADP + 1,2-didodecanoyl-sn-glycerol 3-phosphate in the cytosol. diacylglycerol kinase (n-C12:0) (EC 2.7.1.107), no gene assigned.
- Glycerol-3-phosphate + Myristoyl-ACP -> ACP + 1-tetradecanoyl-sn-glycerol 3-phosphate in the cytosol. glycerol-3-phosphate acyltransferase (C14:0) (EC 2.3.1.15), no gene assigned.
- Glycerol-3-phosphate + Palmitoyl-ACP -> ACP + 1-hexadecanoyl-sn-glycerol 3-phosphate in the cytosol. glycerol-3-phosphate acyltransferase (C16:0) (EC 2.3.1.15), no gene assigned.
- Palmitoyl-ACP + 1-hexadecanoyl-sn-glycerol 3-phosphate -> ACP + 1,2-dihexadecanoyl-sn-glycerol 3-phosphate in the cytosol. 1-hexadecanoyl-sn-glycerol 3-phosphate O-acyltransferase (n-C16:0) (EC 2.3.1.51), no gene assigned.
- H2O + 1,2-dihexadecanoyl-sn-glycerol 3-phosphate -> Phosphate + H+ + 1,2-Diacyl-sn-glycerol dihexadecanoyl in the cytosol. Phosphatidate phosphatase (n-C16:0) (EC 3.1.3.4), no gene assigned.
- ATP + 1,2-Diacyl-sn-glycerol dihexadecanoyl -> ADP + 1,2-dihexadecanoyl-sn-glycerol 3-phosphate in the cytosol. diacylglycerol kinase (n-C16:0) (EC 2.7.1.107), no gene assigned.
- Palmitoyl-CoA + 1-hexadecanoyl-sn-glycerol 3-phosphate -> CoA + 1,2-dihexadecanoyl-sn-glycerol 3-phosphate in the cytosol. palmitoyl-1-acylglycerol-3-phosphate O-acyltransferase (EC 2.3.1.51), no gene assigned.
- L-Lactate + Ubiquinone-8 -> Pyruvate + Ubiquinol-8 in the cytosol. L-Lactate dehydrogenase (ubiquinone) (EC 1.1.2.3), no gene assigned.
- L-Lactate + Menaquinone 8 -> Pyruvate + Menaquinol 8 in the cytosol. L-Lactate dehydrogenase (menaquinone) (EC 1.1.2.3), no gene assigned.
- ATP + L-Lysine + H+ + tRNA(Lys) -> PPi + AMP + L-Lysine-tRNA (Lys) in the cytosol. Lysyl-tRNA synthetase (EC 6.1.1.6), no gene assigned.
- H2O + two disacharide linked murein units, pentapeptide crosslinked tetrapeptide (A2pm->D-ala) (middle of chain) <-> Ala-Ala + two disacharide linked murein units, tripeptide crosslinked tetrapeptide (A2pm->D-ala) (middle of chain) in the cytosol. murein L,D-carboxypeptidase (murein5px4p) (periplasm) (EC 3.4.17.13), no gene assigned.
- H2O + two linked disacharide pentapeptide murein units (uncrosslinked, middle of chain) <-> Ala-Ala + two linked disacharide pentapeptide and tripeptide murein units (uncrosslinked, middle of chain) in the cytosol. murein L,D-carboxypeptidase (murein5p5p) (periplasm) (EC 3.4.17.13), no gene assigned.
- H2O + GTP -> H+ + Guanosine + Triphosphate in the cytosol. Nucleoside triphosphate tripolyhydrolase (EC 3.1.5.1), no gene assigned.
- ATP + Phosphate + H+ <-> ADP + PPi in the cytosol. polyphosphate kinase (EC 2.7.4.1), no gene assigned.
- Amylose <-> Glycogen in the cytosol. 1,4-alpha-glucan branching enzyme (EC 2.4.1.18), no gene assigned.
- Phosphate + H+ + Glycogen <-> Glucose-1-phosphate + glycogen(n-1) in the cytosol. cpd00155 phosphorylase (EC 2.4.1.1), no gene assigned.
- Phosphate + H+ + branching glycogen <-> Glucose-1-phosphate + glycogen(n-1)branch in the cytosol. glycogen phosphorylase (EC 2.4.1.1), no gene assigned.
- ADPglucose + glycogen(n-1) <-> ADP + Glycogen in the cytosol. glycogen synthase (ADPGlc) (EC 2.4.1.21), no gene assigned.
- Glycogen <-> branching glycogen in the cytosol. 1,4-alpha-glucan branching enzyme (glycogen -> bglycogen) (EC 2.4.1.18), no gene assigned.
- NADH + L-Glutamyl 5-phosphate <-> NAD + Phosphate + L-Glutamate5-semialdehyde in the cytosol. glutamate-5-semialdehyde dehydrogenase (EC 1.2.1.41), no gene assigned.
- ATP + CoA + H+ + hexacosanoate -> PPi + AMP + Hexacosanoyl-CoA in the cytosol. fatty-acid--CoA ligase (n-C26:0), peroxisomal (EC 6.2.1.3), no gene assigned.
- ATP + CoA + H+ + tetracosanoate -> PPi + AMP + Lignoceroyl-CoA in the cytosol. fatty-acid--CoA ligase (n-C24:0), peroxisomal (EC 6.2.1.3), no gene assigned.
- ATP + CoA + H+ + octadecynoate -> PPi + AMP + Octadecynoyl-CoA in the cytosol. fatty-acid--CoA ligase (octadecynoate) (EC 6.2.1.3), no gene assigned.
- GTP + Mevalonic acid -> GDP + 5-phosphomevalonate in the cytosol. mevalonate kinase (gtp) (EC 2.7.1.36), no gene assigned.
- 2,3-Dihydroxy-3-methylvalerate -> H2O + (R)-2-Oxo-3-methylpentanoate in the cytosol. dihydroxy-acid dehydratase (2,3-dihydroxy-3-methylpentanoate) (EC 4.2.1.9), no gene assigned.
- Starch <-> Dextrin in the cytosol. alpha-amylase (EC 3.2.1.1), no gene assigned.
- 2 H2O + Arabinan <-> 3 L-Arabinose in the cytosol. alpha-N-arabinofuranosidase (EC 3.2.1.55), no gene assigned.
- H2O + Salicin-6P -> D-glucose-6-phosphate + Saligenin in the cytosol. Salicin 6-phosphate glucohydrolase (EC 3.2.1.86), no gene assigned.
- H2O + 1,4-beta-D-Xylan <-> Xylose in the cytosol. xylan 1,4-beta-xylosidase (EC 3.2.1.37), no gene assigned.
- ATP + CoA + Fatty acid (Iso-C16:1) -> PPi + AMP + Iso-C16:1 CoA in the cytosol. fatty-acid--CoA ligase (Iso-C16:1) (EC 6.2.1.3), no gene assigned.
- ATP + CoA + Fatty acid (Anteiso-C17:1) -> PPi + AMP + Anteiso-C17:1 CoA in the cytosol. fatty-acid--CoA ligase (anteiso-C17:1) (EC 6.2.1.3), no gene assigned.
- ATP + CoA + Fatty acid (Iso-C17:1) -> PPi + AMP + Iso-C17:1 CoA in the cytosol. fatty-acid--CoA ligase (Iso-C17:1) (EC 6.2.1.3), no gene assigned.
- H2O + CMP + H+ -> NH3 + UMP in the cytosol. dCMP deaminase (CMP) (EC 3.5.4.12), no gene assigned.
- NAD + GTP -> NADP + GDP in the cytosol. NAD kinase (GTP) (EC 2.7.1.23), no gene assigned.
- NAD + dGTP -> NADP + dGDP in the cytosol. NAD kinase (dGTP) (EC 2.7.1.23), no gene assigned.
- NAD + TTP -> NADP + dTDP in the cytosol. NAD kinase (dTTP) (EC 2.7.1.23), no gene assigned.
- H2O + Phosphatidylglycerophosphate -> Phosphate + H+ + Phospatidylglycerol (Ecoli) in the cytosol. Phosphatidylglycerol phosphate phosphatase (Ecoli) (EC 3.1.3.27), no gene assigned.
- 45 CDPglycerol + N-Acetyl-beta-D-mannosaminyl-1,4-N-acetyl-D- glucosaminyldiphosphoundecaprenol -> 45 CMP + Prenol-45n teichoic acid in the cytosol. CDP-glycerol:poly(glycerophosphate) glycerophosphotransferase (EC 2.7.8.12), no gene assigned.
- Glycerol-3-phosphate + Palmitoyl-CoA -> CoA + 1-hexadecanoyl-sn-glycerol 3-phosphate in the cytosol. palmitoyl-glycerol-3-phosphate O-acyltransferase (EC 2.3.1.15), no gene assigned.
- 24 CDPglycerol + Diglucosyl-1,2 dipalmitoylglycerol -> 24 CMP + Palmitoyllipoteichoic acid (n=24), linked, unsubstituted in the cytosol. palmitoyl-lipoteichoic acid synthesis (n=24), linked, unsubstituted (EC 2.7.8.12), no gene assigned.
- 24 CDPglycerol + Diglucosyl-1,2 dimyristoylglycerol -> 24 CMP + Myristoyllipoteichoic acid (n=24), linked, unsubstituted in the cytosol. myristoyl-lipoteichoic acid synthesis (n=24), linked, unsubstituted (EC 2.7.8.12), no gene assigned.
- 24 CDPglycerol + Diglucosyl-1,2 distearoylglycerol -> 24 CMP + Stearoyllipoteichoic acid (n=24), linked, unsubstituted in the cytosol. stearoyl-lipoteichoic acid synthesis (n=24), linked, unsubstituted (EC 2.7.8.12), no gene assigned.
- 24 CDPglycerol + Diglucosyl-1,2 diisoheptadecanoylglycerol -> 24 CMP + Isoheptadecanoyllipoteichoic acid (n=24), linked, unsubstituted in the cytosol. isoheptadecanoyl-lipoteichoic acid synthesis (n=24), linked, unsubstituted (EC 2.7.8.12), no gene assigned.
- 24 CDPglycerol + Diglucosyl-1,2 dianteisoheptadecanoylglycerol -> 24 CMP + Anteisoheptadecanoyllipoteichoic acid (n=24), linked, unsubstituted in the cytosol. anteisoheptadecanoyl-lipoteichoic acid synthesis (n=24), linked, unsubstituted (EC 2.7.8.12), no gene assigned.
- 24 CDPglycerol + Diglucosyl-1,2 diisotetradecanoylglycerol -> 24 CMP + Isotetradecanoyllipoteichoic acid (n=24), linked, unsubstituted in the cytosol. isotetradecanoyl-lipoteichoic acid synthesis (n=24), linked, unsubstituted (EC 2.7.8.12), no gene assigned.
- 24 CDPglycerol + Diglucosyl-1,2 diisopentadecanoylglycerol -> 24 CMP + Isopentadecanoyllipoteichoic acid (n=24), linked, unsubstituted in the cytosol. isopentadecanoyl-lipoteichoic acid synthesis (n=24), linked, unsubstituted (EC 2.7.8.12), no gene assigned.
- 24 CDPglycerol + Diglucosyl-1,2 dianteisopentadecanoylglycerol -> 24 CMP + Anteisopentadecanoyllipoteichoic acid (n=24), linked, unsubstituted in the cytosol. anteisopentadecanoyl-lipoteichoic acid synthesis (n=24), linked, unsubstituted (EC 2.7.8.12), no gene assigned.
- 24 CDPglycerol + Diglucosyl-1,2 diisohexadecanoylglycerol -> 24 CMP + Isohexadecanoyllipoteichoic acid (n=24), linked, unsubstituted in the cytosol. isohexadecanoyl-lipoteichoic acid synthesis (n=24), linked, unsubstituted (EC 2.7.8.12), no gene assigned.
- ATP + CoA + H+ + fa1 -> PPi + AMP + Iso-C14:0 CoA in the cytosol. fatty-acid--CoA ligase (Iso-C14:0) (EC 6.2.1.3), no gene assigned.
- ATP + CoA + H+ + fa4 -> PPi + AMP + Anteiso-C15:0 CoA in the cytosol. fatty-acid--CoA ligase (anteiso-C15:0) (EC 6.2.1.3), no gene assigned.
- ATP + CoA + H+ + fa3 -> PPi + AMP + Iso-C15:0 CoA in the cytosol. fatty-acid--CoA ligase (Iso-C15:0) (EC 6.2.1.3), no gene assigned.
- ATP + CoA + H+ + fa6 -> PPi + AMP + Iso-C16:0 CoA in the cytosol. fatty-acid--CoA ligase (Iso-C16:0) (EC 6.2.1.3), no gene assigned.
- ATP + CoA + H+ + fa12 -> PPi + AMP + Anteiso-C17:0 CoA in the cytosol. fatty-acid--CoA ligase (anteiso-C17:0) (EC 6.2.1.3), no gene assigned.
- ATP + CoA + H+ + fa11 -> PPi + AMP + Iso-C17:0 CoA in the cytosol. fatty-acid--CoA ligase (Iso-C17:0) (EC 6.2.1.3), no gene assigned.
- 5-Dehydroquinate -> H2O + 5-Dehydroshikimate in the cytosol. 3-dehydroquinate dehydratase, no gene assigned.
- NADPH + H+ + 5-Dehydroshikimate -> NADP + Shikimate in the cytosol. Shikimate:NADP+ 5-oxidoreductase (EC 1.1.1.25), no gene assigned.
- S-Adenosyl-L-methionine + tRNA guanine -> S-Adenosyl-homocysteine + H+ + tRNA containing N1-methylguanine in the cytosol. S-Adenosyl-L-methionine:tRNA (guanine-N1-)-methyltransferase (EC 2.1.1.31), no gene assigned.
- S-Adenosyl-L-methionine + tRNA guanine -> S-Adenosyl-homocysteine + tRNA containing N7-methylguanine in the cytosol. S-Adenosyl-L-methionine:tRNA (guanine-N7-)-methyltransferase (EC 2.1.1.33), no gene assigned.
- H2O + Penicillin G -> H+ + Benzylpenicilloic acid in the cytosol. rxn11599 (EC 3.5.2.6), no gene assigned.
- NAD + 4-(Phosphonooxy)-threonine <-> NADH + CO2 + 3-Amino-2-oxopropyl phosphate in the cytosol. 4-(phosphonooxy)threonine:NAD oxidoreductase (EC 1.1.1.262), no gene assigned.
- Fe2+ + Protoporphyrin <-> Heme + 2 H+ in the cytosol. ferrochelatase, no gene assigned.
- PPi + AICAR <-> PRPP + C04051 in the cytosol. adenine phosphoribosyltransferase (EC 2.4.2.7), no gene assigned.
- H2O + Crotonyl-CoA <-> 3-Hydroxybutyryl-CoA in the cytosol. 3-Hydroxybutyryl-CoA-hydratase, no gene assigned.
- NAD + 3-Hydroxybutyryl-CoA <-> NADH + H+ + Acetoacetyl-CoA in the cytosol. 3-Hydroxybutyryl-CoA-reductase, no gene assigned.
- NADP + H+ + ferrodoxin (reduced form 4:2) <-> NADPH + ferrodoxin (oxidized form 4:2) in the cytosol. ferredoxin-NADP reductase (EC 1.18.1.2), no gene assigned.
- L-Lactate + Menaquinone 7 -> Pyruvate + mql7 in the cytosol. L-Lactate dehydrogenase (menaquinone-7) (EC 1.1.2.3), no gene assigned.
- L-Lactate + methylmenaquinone 7 -> Pyruvate + methymenaquinol 7 in the cytosol. L-Lactate dehydrogenase (methylmenaquinone-7) (EC 1.1.2.3), no gene assigned.
- L-Proline + Ubiquinone-8 -> H+ + 1-Pyrroline-5-carboxylate + Ubiquinol-8 in the cytosol. proline oxidase (EC 1.5.1.2), no gene assigned.
- 4-Aminobutanal + 1,3-Propanediamine + FADH2 -> H2O + FAD + Spermidine in the cytosol. Spermidine dehydrogenase, no gene assigned.
- 2 Undecaprenyl-diphospho-N-acetylmuramoyl--N-acetylglucosamine-L-ala-D-glu-meso-2-6-diaminopimeloyl-D-ala-D-ala -> 2 H+ + 2 Bactoprenyl diphosphate + two linked disacharide pentapeptide murein units (uncrosslinked, middle of chain) in the cytosol. Peptidoglycan subunit synthesis, no gene assigned.
- ATP + tRNA uridine + C15812 <-> PPi + AMP + C15811 + tRNA containing s2U in the cytosol. [enzyme]-S-sulfanylcysteine:tRNA-uridine sulfurtransferase(ATP-hydrolysing) (EC 2.8.1.4), no gene assigned.
- CoA + p-hydroxyphenylpyruvate + 2 ferredoxin (oxidized) 2[4Fe-4S] <-> CO2 + H+ + 4-Hydroxyphenylacetyl-CoA + 2 ferredoxin (reduced) 2[4Fe-4S] in the cytosol. indolepyruvate ferredoxin oxidoreductase (hydroxyphenylpyvurate), no gene assigned.
- ferredoxin (reduced) 2[4Fe-4S] <-> ferredoxin (oxidized) 2[4Fe-4S] in the cytosol. Ech Hydrogenase, no gene assigned.